16bestgem Ectocarpus crouaniorum 2c MALE: 5'-deoxyadenosine degradation II
Organism: Ectocarpus crouaniorum
3 reactions and 3 genes.

1. 5'-deoxyadenosine nuclosidase (RXN0-6550)
   5'-deoxyadenosine + H2O → adenine + 5-deoxy-D-ribose  (cytosol)
   Genes: E_crouaniorum_2c_M_contig16_3366_1

2. RXN-21317
   ATP + 5-deoxy-D-ribose → ADP + 5-deoxy-α-D-ribose 1-phosphate + H+  (cytosol)
   Genes: E_crouaniorum_2c_M_contig15_3163_1

3. RXN-21315
   5-deoxy-α-D-ribose 1-phosphate ⇌ 5-deoxy-D-ribulose 1-phosphate  (cytosol)
   Genes: (E_crouaniorum_2c_M_contig15_3163_1) or (E_crouaniorum_2c_M_contig6_15649_1)